Pathway: Fatty acid degradation - Lachancea thermotolerans
KEGG pathway lth00071
Organism: Lachancea thermotolerans (Eukaryotes > Fungi > Ascomycetes > Saccharomycetes)
Projected from a reference pathway through KEGG orthologs, so not all of it need apply to this organism.
Class: Metabolism > Lipid metabolism

beta-Oxidation (module M00087, partly present)
1. Palmitoyl-CoA => trans-Hexadec-2-enoyl-CoA. Palmitoyl-CoA + FAD <=> trans-Hexadec-2-enoyl-CoA + FADH2 (R01279, EC 1.3.3.6). Catalysed by acyl-CoA oxidase: KLTH0G01914g.
2. trans-Hexadec-2-enoyl-CoA <=> (S)-3-Hydroxyhexadecanoyl-CoA. Reaction R04738. No gene is listed for this step.
3. (S)-3-Hydroxyhexadecanoyl-CoA <=> 3-Oxopalmitoyl-CoA. Reaction R04737. No gene is listed for this step.
4. 3-Oxopalmitoyl-CoA <=> Tetradecanoyl-CoA + Acetyl-CoA. Tetradecanoyl-CoA + Acetyl-CoA <=> CoA + 3-Oxopalmitoyl-CoA (R03991, EC 2.3.1.16). Catalysed by acetyl-CoA acyltransferase 1: KLTH0E00682g.
5. Tetradecanoyl-CoA => trans-Tetradec-2-enoyl-CoA. Tetradecanoyl-CoA + FAD <=> trans-Tetradec-2-enoyl-CoA + FADH2 (R03990, EC 1.3.3.6). Catalysed by acyl-CoA oxidase: KLTH0G01914g.
6. trans-Tetradec-2-enoyl-CoA <=> (S)-3-Hydroxytetradecanoyl-CoA. Reaction R04740. No gene is listed for this step.
7. (S)-3-Hydroxytetradecanoyl-CoA <=> 3-Oxotetradecanoyl-CoA. Reaction R04739. No gene is listed for this step.
8. 3-Oxotetradecanoyl-CoA <=> Lauroyl-CoA + Acetyl-CoA. Lauroyl-CoA + Acetyl-CoA <=> CoA + 3-Oxotetradecanoyl-CoA (R03858, EC 2.3.1.16). Catalysed by acetyl-CoA acyltransferase 1: KLTH0E00682g.
9. Lauroyl-CoA => 2-trans-Dodecenoyl-CoA. Lauroyl-CoA + FAD <=> 2-trans-Dodecenoyl-CoA + FADH2 (R03857, EC 1.3.3.6). Catalysed by acyl-CoA oxidase: KLTH0G01914g.
10. 2-trans-Dodecenoyl-CoA <=> (S)-3-Hydroxydodecanoyl-CoA. Reaction R04170. No gene is listed for this step.
11. (S)-3-Hydroxydodecanoyl-CoA <=> 3-Oxododecanoyl-CoA. Reaction R04741. No gene is listed for this step.
12. 3-Oxododecanoyl-CoA <=> Decanoyl-CoA + Acetyl-CoA. Decanoyl-CoA + Acetyl-CoA <=> CoA + 3-Oxododecanoyl-CoA (R04742, EC 2.3.1.16). Catalysed by acetyl-CoA acyltransferase 1: KLTH0E00682g.
13. Decanoyl-CoA => trans-Dec-2-enoyl-CoA. Decanoyl-CoA + FAD <=> trans-Dec-2-enoyl-CoA + FADH2 (R04754, EC 1.3.3.6). Catalysed by acyl-CoA oxidase: KLTH0G01914g.
14. trans-Dec-2-enoyl-CoA <=> (S)-Hydroxydecanoyl-CoA. Reaction R04744. No gene is listed for this step.
15. (S)-Hydroxydecanoyl-CoA <=> 3-Oxodecanoyl-CoA. Reaction R04743. No gene is listed for this step.
16. 3-Oxodecanoyl-CoA <=> Octanoyl-CoA + Acetyl-CoA. Octanoyl-CoA + Acetyl-CoA <=> CoA + 3-Oxodecanoyl-CoA (R03778, EC 2.3.1.16). Catalysed by acetyl-CoA acyltransferase 1: KLTH0E00682g.
17. Octanoyl-CoA => trans-Oct-2-enoyl-CoA. Octanoyl-CoA + FAD <=> trans-Oct-2-enoyl-CoA + FADH2 (R03777, EC 1.3.3.6). Catalysed by acyl-CoA oxidase: KLTH0G01914g.
18. trans-Oct-2-enoyl-CoA <=> (S)-3-Hydroxyoctanoyl-CoA. Reaction R04746. No gene is listed for this step.
19. (S)-3-Hydroxyoctanoyl-CoA <=> 3-Oxooctanoyl-CoA. Reaction R04745. No gene is listed for this step.
20. 3-Oxooctanoyl-CoA <=> Hexanoyl-CoA + Acetyl-CoA. Hexanoyl-CoA + Acetyl-CoA <=> CoA + 3-Oxooctanoyl-CoA (R04747, EC 2.3.1.16). Catalysed by acetyl-CoA acyltransferase 1: KLTH0E00682g.
21. Hexanoyl-CoA => trans-Hex-2-enoyl-CoA. Hexanoyl-CoA + FAD <=> trans-Hex-2-enoyl-CoA + FADH2 (R04751, EC 1.3.3.6). Catalysed by acyl-CoA oxidase: KLTH0G01914g.
22. trans-Hex-2-enoyl-CoA <=> (S)-Hydroxyhexanoyl-CoA. Reaction R04749. No gene is listed for this step.
23. (S)-Hydroxyhexanoyl-CoA <=> 3-Oxohexanoyl-CoA. Reaction R04748. No gene is listed for this step.
24. 3-Oxohexanoyl-CoA <=> Butanoyl-CoA + Acetyl-CoA. Acetyl-CoA + Butanoyl-CoA <=> CoA + 3-Oxohexanoyl-CoA (R01177, EC 2.3.1.16, 2.3.1.9). Catalysed by acetyl-CoA C-acetyltransferase: KLTH0E11154g; acetyl-CoA acyltransferase 1: KLTH0E00682g.
25. Butanoyl-CoA => Crotonoyl-CoA. Butanoyl-CoA + FAD <=> FADH2 + Crotonoyl-CoA (R01175, EC 1.3.3.6). Catalysed by acyl-CoA oxidase: KLTH0G01914g.
26. Crotonoyl-CoA <=> (S)-3-Hydroxybutanoyl-CoA. Reaction R03026. No gene is listed for this step.
27. (S)-3-Hydroxybutanoyl-CoA <=> Acetoacetyl-CoA. Reaction R01975. No gene is listed for this step.
28. Acetoacetyl-CoA <=> Acetyl-CoA. 2 Acetyl-CoA <=> CoA + Acetoacetyl-CoA (R00238, EC 2.3.1.16, 2.3.1.9). Catalysed by acetyl-CoA C-acetyltransferase: KLTH0E11154g; acetyl-CoA acyltransferase 1: KLTH0E00682g.

Further reactions
* Hexadecanoic acid <=> Palmitoyl-CoA. ATP + Hexadecanoic acid + CoA <=> AMP + Palmitoyl-CoA + Diphosphate (R01280, EC 6.2.1.3). Catalysed by long-chain-fatty-acid---CoA ligase: KLTH0E13926g, KLTH0F13838g.
* cis,cis-3,6-Dodecadienoyl-CoA <=> trans,cis-Lauro-2,6-dienoyl-CoA (R04756, EC 5.3.3.8). Catalysed by Delta3-Delta2-enoyl-CoA isomerase: KLTH0G15114g.
* Primary alcohol <=> Aldehyde. Primary alcohol + NAD+ <=> Aldehyde + NADH + H+ (R00623, EC 1.1.1.1). Catalysed by S-(hydroxymethyl)glutathione dehydrogenase / alcohol dehydrogenase: KLTH0H01254g; alcohol dehydrogenase, propanol-preferring: KLTH0A00418g, KLTH0D05588g, KLTH0E05588g, KLTH0G15686g.
* Aldehyde <=> Fatty acid. Aldehyde + NAD+ + H2O <=> Fatty acid + NADH + H+ (R00631, EC 1.2.1.3). Catalysed by aldehyde dehydrogenase (NAD+): KLTH0A04796g, KLTH0D00682g, KLTH0D04576g, KLTH0E12210g, KLTH0F09658g, KLTH0F09680g.

Modules complete in this genome
* beta-Oxidation, acyl-CoA synthesis (M00086)
